Membrane Lipid Metabolism in Streptomyces vitaminophilus DSM 41686
Subsystem of EMBL GEMs Streptomyces vitaminophilus DSM 41686, a genome-scale metabolic model of Streptomyces vitaminophilus DSM 41686. It holds 51 reactions and 26 genes.
The model file names no subsystems; reactions are grouped by the subsystem or pathway that their identifiers have in BiGG, VMH, KEGG or MetaCyc, so a group may be only a fragment of its pathway.

reaction | equation | compartment | EC | gene rule | PMID
Acyl-CoA dehydrogenase (butanoyl-CoA) | Butanoyl-CoA + FAD ⇌ Crotonoyl-CoA + FADH2 | cytosol | 1.3.99.3 | WP_018381599.1 or WP_018382216.1 or WP_018383831.1 or WP_018385219.1 | -
3-hydroxyacyl-CoA dehydratase (3-hydroxybutanoyl-CoA) | (S)-3-Hydroxybutanoyl-CoA ⇌ Crotonoyl-CoA + H2O | cytosol | 4.2.1.55 | WP_018383147.1 or WP_018383442.1 or WP_018384366.1 or WP_018384676.1 or WP_026219814.1 | -
Acyl-CoA dehydrogenase (hexanoyl-CoA) | FAD + Hexanoyl-CoA (n-C6:0CoA) ⇌ FADH2 + Trans-Hex-2-enoyl-CoA | cytosol | 1.3.99.3 | WP_018381599.1 or WP_018382216.1 or WP_018383831.1 or WP_018385219.1 | -
3-hydroxyacyl-CoA dehydratase (3-hydroxyhexanoyl-CoA) | (S)-3-Hydroxyhexanoyl-CoA ⇌ H2O + Trans-Hex-2-enoyl-CoA | cytosol | 4.2.1.74 | WP_018383147.1 or WP_018383442.1 or WP_018384366.1 or WP_018384676.1 or WP_026219814.1 | -
Acyl-CoA dehydrogenase (octanoyl-CoA) | FAD + Octanoyl-CoA (n-C8:0CoA) ⇌ FADH2 + Trans-Oct-2-enoyl-CoA | cytosol | 1.3.99.3 | WP_018381599.1 or WP_018382216.1 or WP_018383831.1 or WP_018385219.1 | -
3-hydroxyacyl-CoA dehydratase (3-hydroxyoctanoyl-CoA) | (S)-3-Hydroxyoctanoyl-CoA ⇌ H2O + Trans-Oct-2-enoyl-CoA | cytosol | 4.2.1.74 | WP_018383147.1 or WP_018383442.1 or WP_018384366.1 or WP_018384676.1 or WP_026219814.1 | -
Acyl-CoA dehydrogenase (dodecanoyl-CoA) | Dodecanoyl-CoA (n-C12:0CoA) + FAD → Trans-Dodec-2-enoyl-CoA + FADH2 | cytosol | 1.3.99.3 | WP_018381599.1 or WP_018382216.1 or WP_018383831.1 or WP_018385219.1 | -
3-hydroxyacyl-CoA dehydratase (3-hydroxydodecanoyl-CoA) | (S)-3-Hydroxydodecanoyl-CoA ⇌ Trans-Dodec-2-enoyl-CoA + H2O | cytosol | 4.2.1.74 | WP_018383147.1 or WP_018383442.1 or WP_018384366.1 or WP_018384676.1 | -
Acyl-CoA dehydrogenase (tetradecanoyl-CoA) | FAD + Tetradecanoyl-CoA (n-C14:0CoA) ⇌ FADH2 + Trans-Tetradec-2-enoyl-CoA | cytosol | 1.3.99.3 | WP_018381599.1 or WP_018382216.1 or WP_018383831.1 or WP_018385219.1 | -
3-cis-2-trans-enoyl-CoA isomerase | Tetradecenoyl-CoA (n-C14:1CoA) ⇌ Trans-Tetradec-2-enoyl-CoA | cytosol | 5.3.3.8 | WP_018383147.1 or WP_018383442.1 or WP_018384366.1 or WP_018384676.1 | -
3-hydroxyacyl-CoA dehydratase (3-hydroxytetradecanoyl-CoA) | (S)-3-Hydroxytetradecanoyl-CoA ⇌ H2O + Trans-Tetradec-2-enoyl-CoA | cytosol | 4.2.1.74 | WP_018383147.1 or WP_018383442.1 or WP_018384366.1 or WP_018384676.1 or WP_026219814.1 | -
Acyl-CoA dehydrogenase (octadecanoyl-CoA) | FAD + Stearoyl-CoA (n-C18:0CoA) ⇌ FADH2 + Trans-Octadec-2-enoyl-CoA | cytosol | - | WP_018381599.1 or WP_018382216.1 or WP_018383831.1 or WP_018385219.1 | -
3-cis-2-trans-enoyl-CoA isomerase | Octadecenoyl-CoA (n-C18:1CoA) ⇌ Trans-Octadec-2-enoyl-CoA | cytosol | 5.3.3.8 | WP_018383147.1 or WP_018383442.1 or WP_018384366.1 or WP_018384676.1 | -
3-hydroxyacyl-CoA dehydratase (3-hydroxyoctadecanoyl-CoA) | (S)-3-Hydroxyoctadecanoyl-CoA ⇌ H2O + Trans-Octadec-2-enoyl-CoA | cytosol | 4.2.1.134 | WP_018383147.1 or WP_018383442.1 or WP_018384366.1 or WP_018384676.1 | -
3-cis-2-trans-enoyl-CoA isomerase | Hexadecenoyl-CoA (n-C16:1CoA) ⇌ Trans-Hexadec-2-enoyl-CoA | cytosol | 5.3.3.8 | WP_018383147.1 or WP_018383442.1 or WP_018384366.1 or WP_018384676.1 | -
Acyl-CoA dehydrogenase (hexadecanoyl-CoA) | FAD + Palmitoyl-CoA (n-C16:0CoA) ⇌ FADH2 + Trans-Hexadec-2-enoyl-CoA | cytosol | 1.3.99.3 | WP_018381599.1 or WP_018382216.1 or WP_018383831.1 or WP_018385219.1 | -
3-hydroxyacyl-CoA dehydratase (3-hydroxyhexadecanoyl-CoA) | (S)-3-Hydroxyhexadecanoyl-CoA ⇌ H2O + Trans-Hexadec-2-enoyl-CoA | cytosol | 4.2.1.74 | WP_018383147.1 or WP_018383442.1 or WP_018384366.1 or WP_018384676.1 or WP_026219814.1 | -
Acetyl-CoA C-acetyltransferase | 2 Acetyl-CoA ⇌ Acetoacetyl-CoA + CoA | cytosol | 2.3.1.9 | WP_018381682.1 or WP_018383148.1 or WP_026220162.1 | -
3-hydroxyacyl-CoA dehydrogenase (acetoacetyl-CoA) | Acetoacetyl-CoA + H+ + NADH ⇌ (S)-3-Hydroxybutanoyl-CoA + NAD+ | cytosol | 1.1.1.35 | WP_018383147.1 or WP_026220157.1 | -
3-hydroxyacyl-CoA dehydrogenase (acetoacetyl-CoA) | (S)-3-Hydroxybutanoyl-CoA + NAD+ → Acetoacetyl-CoA + H+ + NADH | cytosol | 1.1.1.35 | WP_018383147.1 | -
3-ketoacyl-CoA thiolase | Acetoacetyl-CoA + CoA → 2 Acetyl-CoA | cytosol | 2.3.1.9 | WP_018383148.1 or WP_026220429.1 | -
Acetyl-CoA C-acyltransferase (butanoyl-CoA) (r) | Acetyl-CoA + Butanoyl-CoA ⇌ 3-Oxohexanoyl-CoA + CoA | cytosol | 2.3.1.9 | WP_018383148.1 or WP_026220429.1 | -
3-hydroxyacyl-CoA dehydrogenase (3-oxohexanoyl-CoA) | 3-Oxohexanoyl-CoA + H+ + NADH ⇌ (S)-3-Hydroxyhexanoyl-CoA + NAD+ | cytosol | 1.1.1.35 | WP_018383147.1 or WP_026220157.1 | -
3-hydroxyacyl-CoA dehydrogenase (3-oxohexanoyl-CoA) | (S)-3-Hydroxyhexanoyl-CoA + NAD+ → 3-Oxohexanoyl-CoA + H+ + NADH | cytosol | 1.1.1.35 | WP_018383147.1 | -
Acetyl-CoA C-acyltransferase (hexanoyl-CoA) (r) | Acetyl-CoA + Hexanoyl-CoA (n-C6:0CoA) ⇌ 3-Oxooctanoyl-CoA + CoA | cytosol | 2.3.1.9 | WP_018383148.1 or WP_026220429.1 | -
3-hydroxyacyl-CoA dehydrogenase (3-oxooctanoyl-CoA) | 3-Oxooctanoyl-CoA + H+ + NADH ⇌ (S)-3-Hydroxyoctanoyl-CoA + NAD+ | cytosol | 1.1.1.35 | WP_018383147.1 or WP_026220157.1 | -
3-hydroxyacyl-CoA dehydrogenase (3-oxooctanoyl-CoA) | (S)-3-Hydroxyoctanoyl-CoA + NAD+ → 3-Oxooctanoyl-CoA + H+ + NADH | cytosol | 1.1.1.35 | WP_018383147.1 | -
Acetyl-CoA C-acyltransferase (octanoyl-CoA) (r) | Acetyl-CoA + Octanoyl-CoA (n-C8:0CoA) ⇌ 3-Oxodecanoyl-CoA + CoA | cytosol | 2.3.1.9 | WP_018383148.1 or WP_026220429.1 | -
3-hydroxyacyl-CoA dehydrogenase (3-oxodecanoyl-CoA) | 3-Oxodecanoyl-CoA + H+ + NADH ⇌ (S)-3-Hydroxydecanoyl-CoA + NAD+ | cytosol | 1.1.1.35 | WP_018383147.1 or WP_026220157.1 | -
3-hydroxyacyl-CoA dehydratase (3-hydroxydecanoyl-CoA) | (S)-3-Hydroxydecanoyl-CoA ⇌ Trans-Dec-2-enoyl-CoA + H2O | cytosol | 4.2.1.74 | WP_018383147.1 or WP_018383442.1 or WP_018384366.1 or WP_018384676.1 or WP_026219814.1 | -
Acyl-CoA dehydrogenase (decanoyl-CoA) | Decanoyl-CoA (n-C10:0CoA) + FAD ⇌ Trans-Dec-2-enoyl-CoA + FADH2 | cytosol | 1.3.99.3 | WP_018381599.1 or WP_018382216.1 or WP_018383831.1 or WP_018385219.1 | -
3-hydroxyacyl-CoA dehydrogenase (3-oxodecanoyl-CoA) | (S)-3-Hydroxydecanoyl-CoA + NAD+ → 3-Oxodecanoyl-CoA + H+ + NADH | cytosol | 1.1.1.35 | WP_018383147.1 | -
Acetyl-CoA C-acyltransferase (dodecanoyl-CoA) (r) | Acetyl-CoA + Dodecanoyl-CoA (n-C12:0CoA) ⇌ 3-Oxotetradecanoyl-CoA + CoA | cytosol | 2.3.1.9 | WP_018383148.1 | -
3-hydroxyacyl-CoA dehydrogenase (3-oxotetradecanoyl-CoA) | 3-Oxotetradecanoyl-CoA + H+ + NADH ⇌ (S)-3-Hydroxytetradecanoyl-CoA + NAD+ | cytosol | 1.1.1.35 | WP_018383147.1 or WP_026220157.1 | -
3-hydroxyacyl-CoA dehydrogenase (3-oxotetradecanoyl-CoA) | (S)-3-Hydroxytetradecanoyl-CoA + NAD+ → 3-Oxotetradecanoyl-CoA + H+ + NADH | cytosol | 1.1.1.35 | WP_018383147.1 | -
Acetyl-CoA C-acyltransferase (tetradecanoyl-CoA) (r) | Acetyl-CoA + Tetradecanoyl-CoA (n-C14:0CoA) ⇌ 3-Oxohexadecanoyl-CoA + CoA | cytosol | 2.3.1.9 | WP_018383148.1 or WP_026220429.1 | -
3-hydroxyacyl-CoA dehydrogenase (3-oxohexadecanoyl-CoA) | 3-Oxohexadecanoyl-CoA + H+ + NADH ⇌ (S)-3-Hydroxyhexadecanoyl-CoA + NAD+ | cytosol | 1.1.1.35 | WP_018383147.1 or WP_026220157.1 | -
3-hydroxyacyl-CoA dehydrogenase (3-oxohexadecanoyl-CoA) | (S)-3-Hydroxyhexadecanoyl-CoA + NAD+ → 3-Oxohexadecanoyl-CoA + H+ + NADH | cytosol | 1.1.1.35 | WP_018383147.1 | -
Acetyl-CoA acyltransferase (hexadecanoyl-CoA), (r) | 3-Oxooctadecanoyl-CoA + CoA ⇌ Acetyl-CoA + Palmitoyl-CoA (n-C16:0CoA) | cytosol | - | WP_018383148.1 or WP_026220429.1 | -
Acetyl-CoA carboxylase | Acetyl-CoA + ATP + Bicarbonate → ADP + H+ + Malonyl-CoA + Phosphate | cytosol | 6.4.1.2 | WP_018381932.1 and WP_018382909.1 | -
Malonyl-CoA-ACP transacylase | Acyl carrier protein + Malonyl-CoA ⇌ CoA + Malonyl-[acyl-carrier protein] | cytosol | 2.3.1.86 | WP_051087647.1 | -
Beta-ketoacyl-ACP synthase | Acetyl-ACP + H+ + Malonyl-[acyl-carrier protein] → Acyl carrier protein + Acetoacetyl-ACP + CO2 | cytosol | 2.3.1.86 | WP_018386595.1 or WP_018386615.1 or WP_018386839.1 or WP_040912399.1 or WP_078500757.1 or (WP_018386595.1 and WP_018386615.1) | -
Acetyl-CoA ACP transacylase | Acyl carrier protein + Acetyl-CoA ⇌ Acetyl-ACP + CoA | cytosol | 2.3.1.86 | WP_018386595.1 or WP_018386615.1 or WP_040912399.1 or WP_078500757.1 or (WP_018381547.1 and WP_018386595.1) | -
Beta-ketoacyl-ACP synthase (2) | Acetyl-CoA + H+ + Malonyl-[acyl-carrier protein] → Acetoacetyl-ACP + CO2 + CoA | cytosol | 2.3.1.180 | WP_018386595.1 or WP_018386615.1 or WP_078500757.1 or (WP_018386595.1 and WP_018386615.1) | -
3-hydroxy-myristoyl-ACP synthesis | Dodecanoyl-ACP (n-C12:0ACP) + 2 H+ + Malonyl-[acyl-carrier protein] + NADPH → (R)-3-Hydroxytetradecanoyl-[acyl-carrier protein] + Acyl carrier protein + CO2 + NADP+ | cytosol | - | (WP_018385943.1 and WP_018386615.1) or (WP_018382409.1 and WP_018386595.1 and WP_018386615.1) or (WP_018384806.1 and WP_018386595.1 and WP_018386615.1) or (WP_018385943.1 and WP_018386595.1 and WP_018386615.1) | -
Malonyl-ACP decarboxylase | H+ + Malonyl-[acyl-carrier protein] → Acetyl-ACP + CO2 | cytosol | 4.1.1.87 | WP_018386595.1 or WP_018386615.1 or WP_078500757.1 | -
Acetyl-CoA C-acyltransferase (decanoyl-CoA) (r) | 3-Oxododecanoyl-CoA + CoA → Acetyl-CoA + Decanoyl-CoA (n-C10:0CoA) | cytosol | 2.3.1.9 | WP_018383148.1 | -
3-hydroxyacyl-CoA dehydrogenase (3-oxododecanoyl-CoA) | 3-Oxododecanoyl-CoA + H+ + NADH ⇌ (S)-3-Hydroxydodecanoyl-CoA + NAD+ | cytosol | 1.1.1.35 | WP_018383147.1 or WP_026220157.1 | -
3-hydroxyacyl-CoA dehydrogenase (3-oxododecanoyl-CoA) | (S)-3-Hydroxydodecanoyl-CoA + NAD+ → 3-Oxododecanoyl-CoA + H+ + NADH | cytosol | 1.1.1.35 | WP_018383147.1 | -
3-hydroxyacyl-CoA dehydrogenase (3-oxooctadecanoyl-CoA), peroxisomal | 3-Oxooctadecanoyl-CoA + H+ + NADH ⇌ (S)-3-Hydroxyoctadecanoyl-CoA + NAD+ | cytosol | 1.1.1.35 | WP_018383147.1 or WP_026220157.1 | -
3-hydroxyacyl-CoA dehydrogenase (3-oxooctadecanoyl-CoA) | (S)-3-Hydroxyoctadecanoyl-CoA + NAD+ → 3-Oxooctadecanoyl-CoA + H+ + NADH | cytosol | 1.1.1.35 | WP_018383147.1 | -

Genes: WP_018381682.1, WP_018383148.1, WP_026220162.1, WP_026220429.1, WP_018381932.1, WP_018382909.1, WP_018381599.1, WP_018382216.1, WP_018383831.1, WP_018385219.1, WP_018386595.1, WP_018386615.1, WP_040912399.1, WP_078500757.1, WP_018381547.1, WP_018383147.1, WP_018383442.1, WP_018384366.1, WP_018384676.1, WP_026219814.1, WP_026220157.1, WP_018386839.1, WP_018385943.1, WP_018382409.1, WP_018384806.1, WP_051087647.1